Pathway: Glycine, serine and threonine metabolism - Limosilactobacillus portuensis
KEGG pathway lpor00260
Organism: Limosilactobacillus portuensis (Prokaryotes > Bacteria > Bacilli > Limosilactobacillus)
Projected from a reference pathway through KEGG orthologs, so not all of it need apply to this organism.
Class: Metabolism > Amino acid metabolism

Serine is derived from 3-phospho-D-glycerate, an intermediate of glycolysis, and glycine is derived from serine. Threonine is an essential amino acid, which animals cannot synthesize. In bacteria and plants, threonine is derived from aspartate.

Threonine biosynthesis, aspartate => homoserine => threonine (module M00018, complete in this genome):
1. L-Aspartate => 4-Phospho-L-aspartate. ATP + L-Aspartate <=> ADP + 4-Phospho-L-aspartate (R00480, EC 2.7.2.4). Catalysed by aspartate kinase: PRK60_04890.
2. 4-Phospho-L-aspartate => L-Aspartate 4-semialdehyde. L-Aspartate 4-semialdehyde + Orthophosphate + NADP+ <=> 4-Phospho-L-aspartate + NADPH + H+ (R02291, EC 1.2.1.11). Catalysed by aspartate-semialdehyde dehydrogenase: asd (PRK60_04850).
3. L-Aspartate 4-semialdehyde <=> L-Homoserine. L-Homoserine + NAD+ <=> L-Aspartate 4-semialdehyde + NADH + H+ (R01773, EC 1.1.1.3). Catalysed by homoserine dehydrogenase: PRK60_00120, PRK60_04470. Alternatively: L-Homoserine + NADP+ <=> L-Aspartate 4-semialdehyde + NADPH + H+ (R01775, EC 1.1.1.3). Catalysed by homoserine dehydrogenase: PRK60_00120, PRK60_04470.
4. L-Homoserine => O-Phospho-L-homoserine. ATP + L-Homoserine <=> ADP + O-Phospho-L-homoserine (R01771, EC 2.7.1.39). Catalysed by homoserine kinase: thrB (PRK60_04475).
5. O-Phospho-L-homoserine => L-Threonine. O-Phospho-L-homoserine + H2O <=> L-Threonine + Orthophosphate (R01466, EC 4.2.3.1). Catalysed by threonine synthase: thrC (PRK60_04465).

Further reactions:
  Glycine <=> L-Serine. 5,10-Methylenetetrahydrofolate + Glycine + H2O <=> Tetrahydrofolate + L-Serine (R00945, EC 2.1.2.1). Catalysed by glycine hydroxymethyltransferase: PRK60_00915.
  3-Phospho-D-glycerate <=> 3-Phosphonooxypyruvate. 3-Phospho-D-glycerate + NAD+ <=> 3-Phosphonooxypyruvate + NADH + H+ (R01513, EC 1.1.1.95). Catalysed by D-3-phosphoglycerate dehydrogenase / 2-oxoglutarate reductase: PRK60_08975.
  Dihydrolipoylprotein => Lipoylprotein. Dihydrolipoylprotein + NAD+ <=> Lipoylprotein + NADH + H+ (R03815, EC 1.8.1.4). Catalysed by dihydrolipoyl dehydrogenase: lpdA (PRK60_05520).
  2-Phospho-D-glycerate <=> 3-Phospho-D-glycerate (R01518, EC 5.4.2.11). Catalysed by 2,3-bisphosphoglycerate-dependent phosphoglycerate mutase: PRK60_00180, PRK60_07895.

Modules complete in this genome:
  Threonine biosynthesis, aspartate => homoserine => threonine (M00018)
